Reactions with no subsystem in Mycolicibacterium vanbaalenii PYR-1 (part 2 of 2)
Subsystem of KBase model GCF_000015305.1, a genome-scale metabolic model of Mycolicibacterium vanbaalenii PYR-1. It holds 265 reactions and 317 genes.

130. 12-methyl-3-hydroxy-tetra-decanoyl-ACP hydro-lyase, EC 4.2.1.0
   12-methyl-3-hydroxy-tetra-decanoyl-ACP → H2O + 12-methyl-trans-tetra-dec-2-enoyl-ACP  (cytosol)

131. 12-methyl-trans-tetra-dec-2-enoyl-ACP:NAD+ oxidoreductase (A-specific), EC 1.3.1.0
   NADH + H+ + 12-methyl-trans-tetra-dec-2-enoyl-ACP → NAD + 12-methyl-tetra-decanoyl-ACP  (cytosol)
   Genes: MVAN_RS13825

132. 12-methyl-tetra-decanoyl-ACP:malonyl-[acyl-carrier-protein] C-acyltransferase (decarboxylating), EC 2.3.1.0
   Malonyl-acyl-carrierprotein- + 12-methyl-tetra-decanoyl-ACP → CO2 + ACP + 14-methyl-3-oxo-hexa-decanoyl-ACP  (cytosol)
   Genes: MVAN_RS18810 and MVAN_RS06845 and MVAN_RS18805 and MVAN_RS24870

133. 14-methyl-3-oxo-hexa-decanoyl-ACP:NADP+ oxidoreductase, EC 1.1.1.0
   NADPH + H+ + 14-methyl-3-oxo-hexa-decanoyl-ACP ⇌ NADP + 14-methyl-3-hydroxy-hexa-decanoyl-ACP  (cytosol)
   Genes: MVAN_RS21205 and MVAN_RS24935 and MVAN_RS25925 and MVAN_RS13820 and MVAN_RS08140 and MVAN_RS19985 and MVAN_RS10015 and MVAN_RS19640 and MVAN_RS11755 and MVAN_RS23320 and MVAN_RS01325 and MVAN_RS20985 and MVAN_RS17045 and MVAN_RS21110 and MVAN_RS03110 and MVAN_RS28015 and MVAN_RS09935 and MVAN_RS06500

134. 14-methyl-3-hydroxy-hexa-decanoyl-ACP hydro-lyase, EC 4.2.1.0
   14-methyl-3-hydroxy-hexa-decanoyl-ACP → H2O + 14-methyl-trans-hexa-dec-2-enoyl-ACP  (cytosol)

135. 14-methyl-trans-hexa-dec-2-enoyl-ACP:NADP+ oxidoreductase (A-specific), EC 1.3.1.0
   NADPH + H+ + 14-methyl-trans-hexa-dec-2-enoyl-ACP → NADP + 14-methyl-hexa-decanoyl-ACP  (cytosol)
   Genes: MVAN_RS03075 and MVAN_RS23880 and MVAN_RS14495 and MVAN_RS08135

136. 14-methyl-trans-hexa-dec-2-enoyl-ACP:NAD+ oxidoreductase (A-specific), EC 1.3.1.0
   NADH + H+ + 14-methyl-trans-hexa-dec-2-enoyl-ACP → NAD + 14-methyl-hexa-decanoyl-ACP  (cytosol)
   Genes: MVAN_RS13825

137. 12-methyl-trans-tetra-dec-2-enoyl-ACP:NADP+ oxidoreductase (A-specific), EC 1.3.1.0
   NADPH + H+ + 12-methyl-trans-tetra-dec-2-enoyl-ACP → NADP + 12-methyl-tetra-decanoyl-ACP  (cytosol)
   Genes: MVAN_RS14495 and MVAN_RS23880 and MVAN_RS03075 and MVAN_RS08135

138. 10-methyl-trans-dodec-2-enoyl-ACP:NAD+ oxidoreductase (A-specific), EC 1.3.1.0
   NADH + H+ + 10-methyl-trans-dodec-2-enoyl-ACP → NAD + 10-methyl-dodecanoyl-ACP  (cytosol)
   Genes: MVAN_RS13825

139. 8-methyl-trans-dec-2-enoyl-ACP:NADP+ oxidoreductase (A-specific), EC 1.3.1.0
   NADPH + H+ + 8-methyl-trans-dec-2-enoyl-ACP → NADP + 8-methyl-decanoyl-ACP  (cytosol)
   Genes: MVAN_RS23880 and MVAN_RS14495 and MVAN_RS03075 and MVAN_RS08135

140. 6-methyl-trans-oct-2-enoyl-ACP:NADP+ oxidoreductase (A-specific), EC 1.3.1.0
   NADPH + H+ + 6-methyl-trans-oct-2-enoyl-ACP → NADP + 6-methyl-octanoyl-ACP  (cytosol)
   Genes: MVAN_RS14495 and MVAN_RS23880 and MVAN_RS03075 and MVAN_RS08135

141. 4-methyl-trans-hex-2-enoyl-ACP:NAD+ oxidoreductase (A-specific), EC 1.3.1.0
   NADH + H+ + 4-methyl-trans-hex-2-enoyl-ACP → NAD + 4-methyl-hexanoyl-ACP  (cytosol)
   Genes: MVAN_RS13825

142. citrate hydroxymutase, EC 4.2.1.3
   Citrate ⇌ Isocitrate  (cytosol)
   Genes: MVAN_RS13785

143. (S,S)-Butane-2,3-diol:NAD+ oxidoreductase
   NAD + (S,S)-2,3-Butanediol ⇌ NADH + H+ + (S)-Acetoin  (cytosol)
   Genes: MVAN_RS03980

144. carbamate hydro-lyase, EC 4.2.1.104
   H2O + Cyanate → Carbamate  (cytosol)
   Genes: MVAN_RS13835

145. DNA replication
   → DNA replication  (cytosol)
   Genes: MVAN_RS19110 and MVAN_RS00040 and MVAN_RS16435 and MVAN_RS20405 and MVAN_RS13480 and MVAN_RS30575 and MVAN_RS29675 and MVAN_RS27135 and MVAN_RS27125 and MVAN_RS19610 and MVAN_RS10910 and MVAN_RS07315 and MVAN_RS24490 and MVAN_RS10180 and MVAN_RS09725 and MVAN_RS29670 and MVAN_RS00045 and MVAN_RS30345 and MVAN_RS27810 and MVAN_RS16430 and MVAN_RS13945 and MVAN_RS27855 and MVAN_RS02020 and MVAN_RS30570 and MVAN_RS10590

146. rxn12008, EC 2.5.1.-
   Isopentenyldiphosphate + all-trans-Heptaprenyl diphosphate → PPi + H+ + Farnesylfarnesylgeraniol  (cytosol)
   Genes: MVAN_RS05005

147. (E)-octaprenyl-diphosphate:isopentenyl-diphosphate octaprenyltranstransferase, EC 2.5.1.-, 2.5.1.84, 2.5.1.85
   Isopentenyldiphosphate + Farnesylfarnesylgeraniol → PPi + H+ + Solanesyl diphosphate  (cytosol)
   Genes: MVAN_RS05005

148. aminopeptidase, EC 3.4.13.18
   H2O + gly-asp-L ⇌ Glycine + L-Aspartate  (cytosol)
   Genes: (MVAN_RS11390 and MVAN_RS06820 and MVAN_RS01990) or MVAN_RS17950 or MVAN_RS13310 or MVAN_RS20330

149. Gly-Phe aminopeptidase, EC 3.4.11.2
   H2O + Gly-Phe ⇌ Glycine + L-Phenylalanine  (cytosol)
   Genes: (MVAN_RS11390 and MVAN_RS06820 and MVAN_RS01990) or MVAN_RS17950 or MVAN_RS13310 or MVAN_RS20330

150. aminopeptidase, EC 3.4.13.18
   H2O + L-alanylglycine ⇌ Glycine + L-Alanine  (cytosol)
   Genes: (MVAN_RS11390 and MVAN_RS06820 and MVAN_RS01990) or MVAN_RS17950 or MVAN_RS13310 or MVAN_RS20330

151. Gly-Try aminopeptidase, EC 3.4.11.2
   H2O + Gly-Tyr ⇌ Glycine + L-Tyrosine  (cytosol)
   Genes: (MVAN_RS11390 and MVAN_RS06820 and MVAN_RS01990) or MVAN_RS17950 or MVAN_RS13310 or MVAN_RS20330

152. aminopeptidase, EC 3.4.13.18
   H2O + Gly-Gln ⇌ Glycine + L-Glutamine  (cytosol)
   Genes: (MVAN_RS11390 and MVAN_RS06820 and MVAN_RS01990) or MVAN_RS17950 or MVAN_RS13310 or MVAN_RS20330

153. Gly-Cys aminopeptidase, EC 3.4.11.2
   H2O + Gly-Cys ⇌ Glycine + L-Cysteine  (cytosol)
   Genes: (MVAN_RS11390 and MVAN_RS06820 and MVAN_RS01990) or MVAN_RS17950 or MVAN_RS13310 or MVAN_RS20330

154. methionyl aminopeptidase
   H2O + gly-glu-L ⇌ L-Glutamate + Glycine  (cytosol)
   Genes: (MVAN_RS11390 and MVAN_RS06820 and MVAN_RS01990) or MVAN_RS17950 or MVAN_RS13310 or MVAN_RS20330

155. 10-Formyltetrahydrofolate:L-glutamate ligase (ADP-forming), EC 6.3.2.12, 6.3.2.17
   ATP + L-Glutamate + 10-Formyltetrahydrofolate → ADP + Phosphate + H+ + 10-Formyl-THF-L-glutamate  (cytosol)
   Genes: MVAN_RS19795

156. methionyl aminopeptidase
   H2O + ala-L-glu-L ⇌ L-Glutamate + L-Alanine  (cytosol)
   Genes: (MVAN_RS11390 and MVAN_RS06820 and MVAN_RS01990) or MVAN_RS17950 or MVAN_RS13310 or MVAN_RS20330

157. 4-Hydroxy-L-glutamate:2-oxoglutarate aminotransferase, EC 2.6.1.23
   2-Oxoglutarate + 4-Hydroxy-L-glutamate ⇌ L-Glutamate + 4-Hydroxy-2-oxoglutarate  (cytosol)
   Genes: MVAN_RS03135 and MVAN_RS28300

158. gamma-glutamyltranspeptidase family protein, EC 2.3.2.2
   L-Glutamate + H+ + L-3-Cyanoalanine → H2O + CO2 + gamma-Glutamyl-3-aminopropiononitrile  (cytosol)
   Genes: MVAN_RS25890 and MVAN_RS06725

159. methionyl aminopeptidase
   H2O + ala-L-Thr-L ⇌ L-Alanine + L-Threonine  (cytosol)
   Genes: (MVAN_RS11390 and MVAN_RS06820 and MVAN_RS01990) or MVAN_RS17950 or MVAN_RS13310 or MVAN_RS20330

160. aminopeptidase, EC 3.4.13.18
   H2O + Ala-Gln ⇌ L-Alanine + L-Glutamine  (cytosol)
   Genes: (MVAN_RS11390 and MVAN_RS06820 and MVAN_RS01990) or MVAN_RS17950 or MVAN_RS13310 or MVAN_RS20330

161. aminopeptidase, EC 3.4.13.18
   H2O + ala-L-asp-L ⇌ L-Alanine + L-Aspartate  (cytosol)
   Genes: (MVAN_RS11390 and MVAN_RS06820 and MVAN_RS01990) or MVAN_RS17950 or MVAN_RS13310 or MVAN_RS20330

162. aminopeptidase, EC 3.4.13.18
   H2O + Ala-His ⇌ L-Alanine + L-Histidine  (cytosol)
   Genes: (MVAN_RS11390 and MVAN_RS06820 and MVAN_RS01990) or MVAN_RS17950 or MVAN_RS13310 or MVAN_RS20330

163. methionyl aminopeptidase
   H2O + H+ + met-L-ala-L ⇌ L-Alanine + L-Methionine  (cytosol)
   Genes: (MVAN_RS11390 and MVAN_RS06820 and MVAN_RS01990) or MVAN_RS17950 or MVAN_RS13310 or MVAN_RS20330

164. aminopeptidase, EC 3.4.13.18
   H2O + Gly-Met ⇌ Glycine + L-Methionine  (cytosol)
   Genes: (MVAN_RS11390 and MVAN_RS06820 and MVAN_RS01990) or MVAN_RS17950 or MVAN_RS13310 or MVAN_RS20330

165. Gly-Leu aminopeptidase, EC 3.4.11.2
   H2O + Gly-Leu ⇌ Glycine + L-Leucine  (cytosol)
   Genes: (MVAN_RS11390 and MVAN_RS06820 and MVAN_RS01990) or MVAN_RS17950 or MVAN_RS13310 or MVAN_RS20330

166. methionyl aminopeptidase
   H2O + gly-asn-L ⇌ Glycine + L-Asparagine  (cytosol)
   Genes: (MVAN_RS11390 and MVAN_RS06820 and MVAN_RS01990) or MVAN_RS17950 or MVAN_RS13310 or MVAN_RS20330

167. isopentadecanoyl-lipoteichoic acid synthesis (n=24), linked, glucose substituted, EC 2.4.1.52
   24 UDP-glucose + Isopentadecanoyllipoteichoic acid (n=24), linked, unsubstituted ⇌ 24 UDP + Isopentadecanoyllipoteichoic acid (n=24), linked, glucose substituted  (cytosol)
   Genes: MVAN_RS17830

168. 14-methyl-trans-pentadec-2-enoyl-ACP:NADP+ oxidoreductase (A-specific), EC 1.3.1.0
   NADPH + H+ + 14-methyl-trans-pentadec-2-enoyl-ACP → NADP + 14-methyl-pentadecanoyl-ACP  (cytosol)
   Genes: MVAN_RS23880 and MVAN_RS14495 and MVAN_RS03075 and MVAN_RS08135

169. 10-methyl-trans-undec-2-enoyl-ACP:NADP+ oxidoreductase (A-specific), EC 1.3.1.0
   NADPH + H+ + 10-methyl-trans-undec-2-enoyl-ACP → NADP + 10-methyl-undecanoyl-ACP  (cytosol)
   Genes: MVAN_RS23880 and MVAN_RS14495 and MVAN_RS03075 and MVAN_RS08135

170. 10-methyl-undecanoyl-ACP:malonyl-[acyl-carrier-protein] C-acyltransferase (decarboxylating), EC 2.3.1.0
   Malonyl-acyl-carrierprotein- + 10-methyl-undecanoyl-ACP → CO2 + ACP + 12-methyl-3-oxo-tridecanoyl-ACP  (cytosol)
   Genes: MVAN_RS24870 and MVAN_RS18810 and MVAN_RS06845 and MVAN_RS18805

171. 12-methyl-3-oxo-tridecanoyl-ACP:NADP+ oxidoreductase, EC 1.1.1.0
   NADPH + H+ + 12-methyl-3-oxo-tridecanoyl-ACP ⇌ NADP + 12-methyl-3-hydroxy-tridecanoyl-ACP  (cytosol)
   Genes: MVAN_RS21205 and MVAN_RS24935 and MVAN_RS25925 and MVAN_RS13820 and MVAN_RS08140 and MVAN_RS19985 and MVAN_RS10015 and MVAN_RS19640 and MVAN_RS11755 and MVAN_RS23320 and MVAN_RS01325 and MVAN_RS20985 and MVAN_RS17045 and MVAN_RS21110 and MVAN_RS03110 and MVAN_RS28015 and MVAN_RS09935 and MVAN_RS06500

172. NAD kinase (dTTP), EC 2.7.1.23
   NAD + TTP ⇌ NADP + H+ + dTDP  (cytosol)
   Genes: MVAN_RS16490

173. palmitoyl-lipoteichoic acid synthesis (n=24), linked, N-acetylglucosamine substituted, EC 2.7.8.-
   24 UDP-N-acetylglucosamine + Palmitoyllipoteichoic acid (n=24), linked, unsubstituted ⇌ 24 UDP + Palmitoyllipoteichoic acid (n=24), linked, N-acetyl-D-glucosamine  (cytosol)
   Genes: MVAN_RS21765

174. methionyl aminopeptidase
   H2O + gly-pro-L → Glycine + L-Proline  (cytosol)
   Genes: (MVAN_RS11390 and MVAN_RS06820 and MVAN_RS01990) or MVAN_RS17950 or MVAN_RS13310 or MVAN_RS20330

175. (S)-2-methylbutanoyl-CoA:oxygen 2,3-oxidoreductase, EC 1.3.99.2
   O2 + 2 2-Methylbutyryl-CoA → 2 H2O + 2 Tiglyl-CoA  (cytosol)
   Genes: (MVAN_RS06880 and MVAN_RS00610 and MVAN_RS13065 and MVAN_RS21065 and MVAN_RS01160 and MVAN_RS16670 and MVAN_RS04575 and MVAN_RS29610 and MVAN_RS02005 and MVAN_RS21090 and MVAN_RS02055 and MVAN_RS11740 and MVAN_RS21630 and MVAN_RS14450 and MVAN_RS23040 and MVAN_RS26185 and MVAN_RS19635 and MVAN_RS01810 and MVAN_RS24895 and MVAN_RS21115 and MVAN_RS26590 and MVAN_RS01135 and MVAN_RS07440 and MVAN_RS09595) or (MVAN_RS09945 and MVAN_RS26585 and MVAN_RS09930 and MVAN_RS20075 and MVAN_RS26595 and MVAN_RS05395 and MVAN_RS12230 and MVAN_RS08650 and MVAN_RS21635)

176. FACOAL150(anteiso), EC 6.2.1.3
   ATP + CoA + fa4 → PPi + AMP + fa4coa  (cytosol)
   Genes: MVAN_RS01120 and MVAN_RS05310 and MVAN_RS09970 and MVAN_RS26225 and MVAN_RS04760 and MVAN_RS05460 and MVAN_RS26580 and MVAN_RS21190 and MVAN_RS14485 and MVAN_RS07870 and MVAN_RS10110 and MVAN_RS15705 and MVAN_RS12950 and MVAN_RS14870 and MVAN_RS24110 and MVAN_RS20080 and MVAN_RS15695 and MVAN_RS14900 and MVAN_RS26195 and MVAN_RS01390 and MVAN_RS26190 and MVAN_RS24960 and MVAN_RS18085 and MVAN_RS22655 and MVAN_RS20725 and MVAN_RS04535 and MVAN_RS00095 and MVAN_RS10035 and MVAN_RS02025 and MVAN_RS11750 and MVAN_RS20005 and MVAN_RS01190 and MVAN_RS21790 and MVAN_RS22715 and MVAN_RS17825 and MVAN_RS01295 and MVAN_RS09965 and MVAN_RS09960 and MVAN_RS09785 and MVAN_RS20735 and MVAN_RS11025 and MVAN_RS04570 and MVAN_RS05045 and MVAN_RS25450 and MVAN_RS21380 and MVAN_RS24950 and MVAN_RS08025

177. 8-methyl-trans-non-2-enoyl-ACP:NADP+ oxidoreductase (A-specific), EC 1.3.1.0
   NADPH + H+ + 8-methyl-trans-non-2-enoyl-ACP → NADP + 8-methyl-nonanoyl-ACP  (cytosol)
   Genes: MVAN_RS23880 and MVAN_RS14495 and MVAN_RS03075 and MVAN_RS08135

178. 8-methyl-nonanoyl-ACP:malonyl-[acyl-carrier-protein] C-acyltransferase (decarboxylating), EC 2.3.1.0
   Malonyl-acyl-carrierprotein- + 8-methyl-nonanoyl-ACP → CO2 + ACP + 10-methyl-3-oxo-undecanoyl-ACP  (cytosol)
   Genes: MVAN_RS18810 and MVAN_RS06845 and MVAN_RS18805 and MVAN_RS24870

179. 10-methyl-3-oxo-undecanoyl-ACP:NADP+ oxidoreductase, EC 1.1.1.0
   NADPH + H+ + 10-methyl-3-oxo-undecanoyl-ACP ⇌ NADP + 10-methyl-3-hydroxy-undecanoyl-ACP  (cytosol)
   Genes: MVAN_RS21205 and MVAN_RS24935 and MVAN_RS25925 and MVAN_RS13820 and MVAN_RS08140 and MVAN_RS19985 and MVAN_RS19640 and MVAN_RS10015 and MVAN_RS11755 and MVAN_RS01325 and MVAN_RS23320 and MVAN_RS28015 and MVAN_RS20985 and MVAN_RS21110 and MVAN_RS17045 and MVAN_RS03110 and MVAN_RS09935 and MVAN_RS06500

180. 6-methyl-trans-hept-2-enoyl-ACP:NADP+ oxidoreductase (A-specific), EC 1.3.1.0
   NADPH + H+ + 6-methyl-trans-hept-2-enoyl-ACP → NADP + 6-methyl-heptanoyl-ACP  (cytosol)
   Genes: MVAN_RS23880 and MVAN_RS14495 and MVAN_RS03075 and MVAN_RS08135

181. 6-methyl-heptanoyl-ACP:malonyl-[acyl-carrier-protein] C-acyltransferase (decarboxylating), EC 2.3.1.0
   Malonyl-acyl-carrierprotein- + 6-methyl-heptanoyl-ACP → CO2 + ACP + 8-methyl-3-oxo-nonanoyl-ACP  (cytosol)
   Genes: MVAN_RS18810 and MVAN_RS06845 and MVAN_RS18805 and MVAN_RS24870

182. 8-methyl-3-oxo-nonanoyl-ACP:NADP+ oxidoreductase, EC 1.1.1.0
   NADPH + H+ + 8-methyl-3-oxo-nonanoyl-ACP ⇌ NADP + 8-methyl-3-hydroxy-nonanoyl-ACP  (cytosol)
   Genes: MVAN_RS21205 and MVAN_RS24935 and MVAN_RS25925 and MVAN_RS13820 and MVAN_RS08140 and MVAN_RS19985 and MVAN_RS10015 and MVAN_RS19640 and MVAN_RS11755 and MVAN_RS01325 and MVAN_RS23320 and MVAN_RS17045 and MVAN_RS20985 and MVAN_RS21110 and MVAN_RS03110 and MVAN_RS28015 and MVAN_RS09935 and MVAN_RS06500

183. anteisopentadecanoyl-lipoteichoic acid synthesis (n=24), linked, N-acetylglucosamine substituted, EC 2.7.8.-
   24 UDP-N-acetylglucosamine + Anteisopentadecanoyllipoteichoic acid (n=24), linked, unsubstituted ⇌ 24 UDP + Anteisopentadecanoyllipoteichoic acid (n=24), linked, N-acetyl-D-glucosamine  (cytosol)
   Genes: MVAN_RS21765

184. NCAIR synthetase and NCAIR mutase
   ATP + H2CO3 + AIR → ADP + Phosphate + H+ + 5'-Phosphoribosyl-4-carboxy-5-aminoimidazole  (cytosol)
   Genes: MVAN_RS08625 and MVAN_RS08620

185. FMN-dependent monooxygenase (hexanesulfonate)
   O2 + FMNH2 + hexanesulfonate → H2O + FMN + H+ + Sulfite + hexanal  (cytosol)
   Genes: MVAN_RS06050

186. sulphite reductase, EC 1.8.7.1
   3 H2O + H2S + 3 Oxidizedferredoxin ⇌ 6 H+ + Sulfite + 3 Reducedferredoxin  (cytosol)
   Genes: MVAN_RS19330

187. pyruvate ferredoxin oxidoreductase, EC 1.2.7.1
   CO2 + Acetyl-CoA + H+ + Reducedferredoxin ⇌ CoA + Pyruvate + Oxidizedferredoxin  (cytosol)
   Genes: MVAN_RS20605

188. 2-Acetolactate pyruvate-lyase (carboxylating), EC 2.2.1.6
   TPP + ALCTT ⇌ Pyruvate + 2-Hydroxyethyl-ThPP  (cytosol)
   Genes: MVAN_RS10640 and MVAN_RS10645

189. (S)-2-Aceto-2-hydroxybutanoate pyruvate-lyase (carboxylating), EC 2.2.1.6
   2-Oxobutyrate + 2-Hydroxyethyl-ThPP ⇌ TPP + 2-Aceto-2-hydroxybutanoate  (cytosol)
   Genes: MVAN_RS10640 and MVAN_RS10645

190. 14-methyl-trans-pentadec-2-enoyl-ACP:NAD+ oxidoreductase (A-specific), EC 1.3.1.0
   NADH + H+ + 14-methyl-trans-pentadec-2-enoyl-ACP → NAD + 14-methyl-pentadecanoyl-ACP  (cytosol)
   Genes: MVAN_RS13825

191. 4-amino-5-hydroxymethyl-2-methylpyrimidine synthetase
   H2O + AIR ⇌ 0.5 O2 + Phosphate + H+ + Glycolaldehyde + Toxopyrimidine  (cytosol)
   Genes: MVAN_RS03660

192. Acetyl-CoA:carbon-dioxide ligase (ADP-forming), EC 6.4.1.2
   Acetyl-CoA + Carboxybiotin-carboxyl-carrier protein → Malonyl-CoA + Holo-[carboxylase]  (cytosol)
   Genes: MVAN_RS25085

193. 10-methyl-trans-undec-2-enoyl-ACP:NAD+ oxidoreductase (A-specific), EC 1.3.1.0
   NADH + H+ + 10-methyl-trans-undec-2-enoyl-ACP → NAD + 10-methyl-undecanoyl-ACP  (cytosol)
   Genes: MVAN_RS13825

194. 6-methyl-trans-hept-2-enoyl-ACP:NAD+ oxidoreductase (A-specific), EC 1.3.1.0
   NADH + H+ + 6-methyl-trans-hept-2-enoyl-ACP → NAD + 6-methyl-heptanoyl-ACP  (cytosol)
   Genes: MVAN_RS13825

195. guanylate kinase (GMP:dATP)
   H+ + dATP + GMP ⇌ GDP + dADP  (cytosol)
   Genes: MVAN_RS13395

196. RNA transcription
   → RNA transcription  (cytosol)
   Genes: MVAN_RS30560 and MVAN_RS12345 and MVAN_RS10890 and MVAN_RS30160 and MVAN_RS06360 and MVAN_RS07250 and MVAN_RS10985 and MVAN_RS11590 and MVAN_RS30485 and MVAN_RS06355

197. Ferrocytochrome-c:oxygen oxidoreductase, EC 1.7.2.1, 1.9.3.1
   O2 + 4 H+ + 4 Cytochrome c2+ ⇌ 2 H2O + 4 Cytochrome c3+  (cytosol)
   Genes: MVAN_RS17895 or (MVAN_RS28210 and MVAN_RS18550 and MVAN_RS10440) or (MVAN_RS17860 and MVAN_RS24775 and MVAN_RS04130 and MVAN_RS18590)

198. aldehyde dehydrogenase (aminoacetaldehyde, NAD)
   H2O + NAD + Aminoacetaldehyde → NADH + Glycine + 2 H+  (cytosol)
   Genes: MVAN_RS01790 and MVAN_RS00090 and MVAN_RS00555 and MVAN_RS10085 and MVAN_RS02655 and MVAN_RS10105 and MVAN_RS09340 and MVAN_RS04565 and MVAN_RS07400 and MVAN_RS11160 and MVAN_RS24885 and MVAN_RS01230 and MVAN_RS14465 and MVAN_RS03890 and MVAN_RS29625 and MVAN_RS25930 and MVAN_RS20840

199. aminopeptidase, EC 3.4.13.18
   H2O + Ala-Leu → L-Alanine + L-Leucine  (cytosol)
   Genes: (MVAN_RS11390 and MVAN_RS06820 and MVAN_RS01990) or MVAN_RS17950 or MVAN_RS13310 or MVAN_RS20330

200. myristoyl-lipoteichoic acid synthesis (n=24), linked, glucose substituted, EC 2.4.1.52
   24 UDP-glucose + Myristoyllipoteichoic acid (n=24), linked, unsubstituted ⇌ 24 UDP + Myristoyllipoteichoic acid (n=24), linked, glucose substituted  (cytosol)
   Genes: MVAN_RS17830

201. FACOAL170(anteiso), EC 6.2.1.3
   ATP + CoA + fa12 → PPi + AMP + fa12coa  (cytosol)
   Genes: MVAN_RS01120 and MVAN_RS05310 and MVAN_RS09970 and MVAN_RS26225 and MVAN_RS04760 and MVAN_RS05460 and MVAN_RS26580 and MVAN_RS21190 and MVAN_RS14485 and MVAN_RS07870 and MVAN_RS10110 and MVAN_RS15705 and MVAN_RS12950 and MVAN_RS14870 and MVAN_RS20080 and MVAN_RS24110 and MVAN_RS15695 and MVAN_RS14900 and MVAN_RS26195 and MVAN_RS01390 and MVAN_RS26190 and MVAN_RS24960 and MVAN_RS18085 and MVAN_RS22655 and MVAN_RS20725 and MVAN_RS04535 and MVAN_RS00095 and MVAN_RS10035 and MVAN_RS02025 and MVAN_RS11750 and MVAN_RS20005 and MVAN_RS01190 and MVAN_RS21790 and MVAN_RS22715 and MVAN_RS17825 and MVAN_RS01295 and MVAN_RS09965 and MVAN_RS09960 and MVAN_RS09785 and MVAN_RS20735 and MVAN_RS11025 and MVAN_RS04570 and MVAN_RS05045 and MVAN_RS25450 and MVAN_RS21380 and MVAN_RS24950 and MVAN_RS08025

202. Protein biosynthesis
   → Protein biosynthesis  (cytosol)
   Genes: MVAN_RS06605 and MVAN_RS30350 and MVAN_RS26840 and MVAN_RS07235 and MVAN_RS24135 and MVAN_RS06245 and MVAN_RS06470 and MVAN_RS06615 and MVAN_RS06625 and MVAN_RS06780 and MVAN_RS07405 and MVAN_RS10600 and MVAN_RS27610 and MVAN_RS10995 and MVAN_RS13495 and MVAN_RS21785 and MVAN_RS06750 and MVAN_RS06740 and MVAN_RS06610 and MVAN_RS06620 and MVAN_RS30450 and MVAN_RS11075 and MVAN_RS13010 and MVAN_RS18445 and MVAN_RS06760 and MVAN_RS24345 and MVAN_RS10970 and MVAN_RS21835 and MVAN_RS07410 and MVAN_RS10605 and MVAN_RS13905 and MVAN_RS28470 and MVAN_RS06595 and MVAN_RS27595 and MVAN_RS16640 and MVAN_RS16685 and MVAN_RS10695 and MVAN_RS06330 and MVAN_RS27600 and MVAN_RS06640 and MVAN_RS19800 and MVAN_RS06765 and MVAN_RS16635 and MVAN_RS10615 and MVAN_RS30340 and MVAN_RS13135 and MVAN_RS26815 and MVAN_RS06205 and MVAN_RS06645 and MVAN_RS13260 and MVAN_RS07240 and MVAN_RS06465 and MVAN_RS06770 and MVAN_RS06755 and MVAN_RS06635 and MVAN_RS19770 and MVAN_RS16525 and MVAN_RS19775 and MVAN_RS16690 and MVAN_RS06735 and MVAN_RS10800 and MVAN_RS06600 and MVAN_RS06745 and MVAN_RS27605 and MVAN_RS27040 and MVAN_RS07255 and MVAN_RS30335 and MVAN_RS26950 and MVAN_RS06325 and MVAN_RS12850 and MVAN_RS06775 and MVAN_RS19605 and MVAN_RS07245 and MVAN_RS11775 and MVAN_RS07855 and MVAN_RS06630

203. Octodecanoyl-ACP:NADP+ oxidoreductase (A-specific), EC 1.3.1.0
   NADPH + H+ + trans-Octodec-2-enoyl-ACP → NADP + Octodecanoyl-ACP  (cytosol)
   Genes: MVAN_RS14495 and MVAN_RS23880 and MVAN_RS03075 and MVAN_RS08135

204. 4-methyl-trans-pent-2-enoyl-ACP:NADP+ oxidoreductase (A-specific), EC 1.3.1.0
   NADPH + H+ + 4-methyl-trans-pent-2-enoyl-ACP → NADP + 4-methyl-pentanoyl-ACP  (cytosol)
   Genes: MVAN_RS23880 and MVAN_RS14495 and MVAN_RS03075 and MVAN_RS08135

205. 4-methyl-pentanoyl-ACP:malonyl-[acyl-carrier-protein] C-acyltransferase (decarboxylating), EC 2.3.1.0
   Malonyl-acyl-carrierprotein- + 4-methyl-pentanoyl-ACP → CO2 + ACP + 6-methyl-3-oxo-heptanoyl-ACP  (cytosol)
   Genes: MVAN_RS24870 and MVAN_RS18810 and MVAN_RS06845 and MVAN_RS18805

206. 6-methyl-3-oxo-heptanoyl-ACP:NADP+ oxidoreductase, EC 1.1.1.0
   NADPH + H+ + 6-methyl-3-oxo-heptanoyl-ACP ⇌ NADP + 6-methyl-3-hydroxy-heptanoyl-ACP  (cytosol)
   Genes: MVAN_RS21205 and MVAN_RS24935 and MVAN_RS25925 and MVAN_RS13820 and MVAN_RS08140 and MVAN_RS19985 and MVAN_RS10015 and MVAN_RS19640 and MVAN_RS11755 and MVAN_RS23320 and MVAN_RS01325 and MVAN_RS20985 and MVAN_RS17045 and MVAN_RS21110 and MVAN_RS03110 and MVAN_RS28015 and MVAN_RS09935 and MVAN_RS06500

207. 12-methyl-trans-tridec-2-enoyl-ACP:NADP+ oxidoreductase (A-specific), EC 1.3.1.0
   NADPH + H+ + 12-methyl-trans-tridec-2-enoyl-ACP → NADP + 12-methyl-tridecanoyl-ACP  (cytosol)
   Genes: MVAN_RS03075 and MVAN_RS23880 and MVAN_RS14495 and MVAN_RS08135

208. 12-methyl-tridecanoyl-ACP:malonyl-[acyl-carrier-protein] C-acyltransferase (decarboxylating), EC 2.3.1.0
   Malonyl-acyl-carrierprotein- + 12-methyl-tridecanoyl-ACP → CO2 + ACP + 14-methyl-3-oxo-pentadecanoyl-ACP  (cytosol)
   Genes: MVAN_RS24870 and MVAN_RS18810 and MVAN_RS06845 and MVAN_RS18805

209. 14-methyl-3-oxo-pentadecanoyl-ACP:NADP+ oxidoreductase, EC 1.1.1.0
   NADPH + H+ + 14-methyl-3-oxo-pentadecanoyl-ACP ⇌ NADP + 14-methyl-3-hydroxy-pentadecanoyl-ACP  (cytosol)
   Genes: MVAN_RS21205 and MVAN_RS24935 and MVAN_RS25925 and MVAN_RS13820 and MVAN_RS08140 and MVAN_RS19985 and MVAN_RS19640 and MVAN_RS10015 and MVAN_RS11755 and MVAN_RS23320 and MVAN_RS01325 and MVAN_RS28015 and MVAN_RS20985 and MVAN_RS21110 and MVAN_RS17045 and MVAN_RS03110 and MVAN_RS09935 and MVAN_RS06500

210. FMNH2-dependent monooxygenase (butanesulfonate), EC 1.14.14.5
   O2 + FMNH2 + butanesulfonate → H2O + FMN + H+ + Sulfite + Butanal  (cytosol)
   Genes: MVAN_RS06050

211. acyl-CoA dehydrogenase (decanoyl-CoA)
   NADH + H+ + (2E)-Decenoyl-CoA → NAD + Decanoyl-CoA  (cytosol)
   Genes: MVAN_RS06880 and MVAN_RS00610 and MVAN_RS13065 and MVAN_RS21065 and MVAN_RS01160 and MVAN_RS16670 and MVAN_RS04575 and MVAN_RS29610 and MVAN_RS02005 and MVAN_RS21090 and MVAN_RS02055 and MVAN_RS11740 and MVAN_RS21630 and MVAN_RS14450 and MVAN_RS23040 and MVAN_RS26185 and MVAN_RS19635 and MVAN_RS01810 and MVAN_RS24895 and MVAN_RS21115 and MVAN_RS26590 and MVAN_RS01135 and MVAN_RS07440 and MVAN_RS09595

212. anteisopentadecanoyl-lipoteichoic acid synthesis (n=24), linked, glucose substituted, EC 2.4.1.52
   24 UDP-glucose + Anteisopentadecanoyllipoteichoic acid (n=24), linked, unsubstituted ⇌ 24 UDP + Anteisopentadecanoyllipoteichoic acid (n=24), linked, glucose substituted  (cytosol)
   Genes: MVAN_RS17830

213. 2-Acetolactate methylmutase, EC 5.4.99.3
   ALCTT ⇌ 2-Oxo-3-hydroxyisovalerate  (cytosol)
   Genes: MVAN_RS10650

214. 3-Oxooctodecanoyl-ACP:malonyl-[acyl-carrier-protein] C-acyltransferase (decarboxylating), EC 2.3.1.0
   hexadecanoyl-acp + Malonyl-acyl-carrierprotein- → CO2 + ACP + 3-Oxooctodecanoyl-ACP  (cytosol)
   Genes: MVAN_RS18810 and MVAN_RS06845 and MVAN_RS18805 and MVAN_RS24870

215. 3-Hydroxyoctodecanoyl-ACP:NADP+ oxidoreductase, EC 1.1.1.0
   NADPH + H+ + 3-Oxooctodecanoyl-ACP ⇌ NADP + 3-Hydroxyoctodecanoyl-ACP  (cytosol)
   Genes: MVAN_RS21205 and MVAN_RS21110 and MVAN_RS24935 and MVAN_RS25925 and MVAN_RS13820 and MVAN_RS08140 and MVAN_RS19985 and MVAN_RS19640 and MVAN_RS10015 and MVAN_RS11755 and MVAN_RS23320 and MVAN_RS17045 and MVAN_RS20985 and MVAN_RS01325 and MVAN_RS06500 and MVAN_RS03110 and MVAN_RS28015 and MVAN_RS09935

216. isopentadecanoyl-lipoteichoic acid synthesis (n=24), linked, N-acetylglucosamine substituted, EC 2.7.8.-
   24 UDP-N-acetylglucosamine + Isopentadecanoyllipoteichoic acid (n=24), linked, unsubstituted ⇌ 24 UDP + Isopentadecanoyllipoteichoic acid (n=24), linked, N-acetyl-D-glucosamine  (cytosol)
   Genes: MVAN_RS21765

217. rxn04132
   H2O + 5-Hydroxyisourate → CO2 + H+ + (R)-Allantoin  (cytosol)

218. D-mannose-6-phosphate aldose-ketose-isomerase, EC 5.3.1.8
   D-mannose-6-phosphate ⇌ D-fructose-6-phosphate  (cytosol)
   Genes: MVAN_RS08750

219. ATP:D-fructose 6-phosphotransferase, EC 2.7.1.1, 2.7.1.4
   ATP + D-Fructose ⇌ ADP + H+ + D-fructose-6-phosphate  (cytosol)
   Genes: MVAN_RS24705

220. D-glucose-6-phosphate aldose-ketose-isomerase, EC 5.3.1.9
   D-glucose-6-phosphate ⇌ D-fructose-6-phosphate  (cytosol)
   Genes: MVAN_RS24510

221. ATP:5-dehydro-2-deoxy-D-gluconate 6-phosphotransferase
   ATP + DKH ⇌ ADP + H+ + DKHP  (cytosol)
   Genes: MVAN_RS20130 and MVAN_RS20120

222. FACOAL140(ISO), EC 6.2.1.3
   ATP + CoA + fa1 → PPi + AMP + fa1coa  (cytosol)
   Genes: MVAN_RS05310 and MVAN_RS01120 and MVAN_RS09970 and MVAN_RS26225 and MVAN_RS04760 and MVAN_RS05460 and MVAN_RS26580 and MVAN_RS10110 and MVAN_RS14485 and MVAN_RS21190 and MVAN_RS07870 and MVAN_RS15705 and MVAN_RS24110 and MVAN_RS12950 and MVAN_RS20080 and MVAN_RS14870 and MVAN_RS15695 and MVAN_RS26195 and MVAN_RS01390 and MVAN_RS14900 and MVAN_RS26190 and MVAN_RS24960 and MVAN_RS18085 and MVAN_RS04535 and MVAN_RS22655 and MVAN_RS20725 and MVAN_RS25450 and MVAN_RS02025 and MVAN_RS00095 and MVAN_RS10035 and MVAN_RS11750 and MVAN_RS01190 and MVAN_RS21790 and MVAN_RS22715 and MVAN_RS01295 and MVAN_RS17825 and MVAN_RS09965 and MVAN_RS09960 and MVAN_RS09785 and MVAN_RS20735 and MVAN_RS11025 and MVAN_RS04570 and MVAN_RS05045 and MVAN_RS20005 and MVAN_RS21380 and MVAN_RS24950 and MVAN_RS08025

223. isotetradecanoyl-lipoteichoic acid synthesis (n=24), linked, glucose substituted, EC 2.4.1.52
   24 UDP-glucose + Isotetradecanoyllipoteichoic acid (n=24), linked, unsubstituted ⇌ 24 UDP + Isotetradecanoyllipoteichoic acid (n=24), linked, glucose substituted  (cytosol)
   Genes: MVAN_RS17830

224. beta-glucosidase (methyl-alpha-D-glucoside), EC 3.2.1.21
   H2O + alpha-Methyl-D-glucoside ⇌ D-Glucose + Methanol  (cytosol)
   Genes: MVAN_RS25280

225. D-glucose aldose-ketose-isomerase, EC 5.3.1.5
   D-Glucose ⇌ D-Fructose  (cytosol)
   Genes: MVAN_RS26620

226. beta-glucosidase, EC 3.2.1.21
   H2O + beta-Methylglucoside ⇌ D-Glucose + Methanol  (cytosol)
   Genes: MVAN_RS25280

227. 4-methyl-trans-pent-2-enoyl-ACP:NAD+ oxidoreductase (A-specific), EC 1.3.1.0
   NADH + H+ + 4-methyl-trans-pent-2-enoyl-ACP → NAD + 4-methyl-pentanoyl-ACP  (cytosol)
   Genes: MVAN_RS13825

228. 12-methyl-trans-tridec-2-enoyl-ACP:NAD+ oxidoreductase (A-specific), EC 1.3.1.0
   NADH + H+ + 12-methyl-trans-tridec-2-enoyl-ACP → NAD + 12-methyl-tridecanoyl-ACP  (cytosol)
   Genes: MVAN_RS13825

229. Glycerone phosphate phosphohydrolase (alkaline optimum), EC 3.1.3.1, 3.1.3.2
   H2O + Glycerone-phosphate → Phosphate + Glycerone  (cytosol)
   Genes: MVAN_RS17960 and MVAN_RS05815

230. glycerol-3-phosphate: acyl-coa acyltransferase (16:0), EC 2.3.1.15
   H+ + Glycerol-3-phosphate + Palmitoyl-CoA → CoA + 1-hexadecanoyl-sn-glycerol 3-phosphate  (cytosol)
   Genes: MVAN_RS20415

231. palmitoyl-1-acylglycerol-3-phosphate O-acyltransferase, EC 2.3.1.51
   Palmitoyl-CoA + 1-hexadecanoyl-sn-glycerol 3-phosphate → CoA + 1,2-dihexadecanoyl-sn-glycerol 3-phosphate  (cytosol)
   Genes: MVAN_RS15090 and MVAN_RS28455 and MVAN_RS28450 and MVAN_RS10550 and MVAN_RS17800 and MVAN_RS20420

232. 4a-hydroxytetrahydrobiopterin hydro-lyase, EC 4.2.1.96
   4a-Hydroxytetrahydrobiopterin ⇌ H2O + Dihydrobiopterin  (cytosol)
   Genes: MVAN_RS22850

233. FACOAL170(ISO), EC 6.2.1.3
   ATP + CoA + fa11 → PPi + AMP + fa11coa  (cytosol)
   Genes: MVAN_RS01120 and MVAN_RS05310 and MVAN_RS26225 and MVAN_RS09970 and MVAN_RS04760 and MVAN_RS05460 and MVAN_RS26580 and MVAN_RS21190 and MVAN_RS10110 and MVAN_RS07870 and MVAN_RS14485 and MVAN_RS15705 and MVAN_RS12950 and MVAN_RS14870 and MVAN_RS24110 and MVAN_RS20080 and MVAN_RS26195 and MVAN_RS14900 and MVAN_RS01390 and MVAN_RS15695 and MVAN_RS26190 and MVAN_RS24960 and MVAN_RS18085 and MVAN_RS22655 and MVAN_RS20725 and MVAN_RS04535 and MVAN_RS10035 and MVAN_RS00095 and MVAN_RS02025 and MVAN_RS11750 and MVAN_RS20005 and MVAN_RS01190 and MVAN_RS21790 and MVAN_RS22715 and MVAN_RS17825 and MVAN_RS01295 and MVAN_RS09965 and MVAN_RS09960 and MVAN_RS09785 and MVAN_RS20735 and MVAN_RS11025 and MVAN_RS04570 and MVAN_RS05045 and MVAN_RS25450 and MVAN_RS21380 and MVAN_RS24950 and MVAN_RS08025

234. isohexadecanoyl-lipoteichoic acid synthesis (n=24), linked, glucose substituted, EC 2.4.1.52
   24 UDP-glucose + Isohexadecanoyllipoteichoic acid (n=24), linked, unsubstituted ⇌ 24 UDP + Isohexadecanoyllipoteichoic acid (n=24), linked, glucose substituted  (cytosol)
   Genes: MVAN_RS17830

235. FACOAL150(ISO), EC 6.2.1.3
   ATP + CoA + fa3 → PPi + AMP + fa3coa  (cytosol)
   Genes: MVAN_RS01120 and MVAN_RS05310 and MVAN_RS09970 and MVAN_RS26225 and MVAN_RS04760 and MVAN_RS05460 and MVAN_RS26580 and MVAN_RS21190 and MVAN_RS14485 and MVAN_RS07870 and MVAN_RS10110 and MVAN_RS15705 and MVAN_RS12950 and MVAN_RS14870 and MVAN_RS20080 and MVAN_RS24110 and MVAN_RS15695 and MVAN_RS14900 and MVAN_RS26195 and MVAN_RS01390 and MVAN_RS26190 and MVAN_RS24960 and MVAN_RS18085 and MVAN_RS22655 and MVAN_RS20725 and MVAN_RS04535 and MVAN_RS00095 and MVAN_RS10035 and MVAN_RS02025 and MVAN_RS11750 and MVAN_RS20005 and MVAN_RS01190 and MVAN_RS21790 and MVAN_RS22715 and MVAN_RS17825 and MVAN_RS01295 and MVAN_RS09965 and MVAN_RS09960 and MVAN_RS09785 and MVAN_RS20735 and MVAN_RS11025 and MVAN_RS04570 and MVAN_RS05045 and MVAN_RS25450 and MVAN_RS21380 and MVAN_RS24950 and MVAN_RS08025

236. Dihydrolipoamide:NAD+ oxidoreductase, EC 1.8.1.4
   NAD + Dihydrolipoamide ⇌ NADH + H+ + Lipoamide  (cytosol)
   Genes: MVAN_RS04005 and MVAN_RS08155

237. isohexadecanoyl-lipoteichoic acid synthesis (n=24), linked, N-acetylglucosamine substituted, EC 2.7.8.-
   24 UDP-N-acetylglucosamine + Isohexadecanoyllipoteichoic acid (n=24), linked, unsubstituted ⇌ 24 UDP + Isohexadecanoyllipoteichoic acid (n=24), linked, N-acetyl-D-glucosamine  (cytosol)
   Genes: MVAN_RS21765

238. 8-methyl-trans-non-2-enoyl-ACP:NAD+ oxidoreductase (A-specific), EC 1.3.1.0
   NADH + H+ + 8-methyl-trans-non-2-enoyl-ACP → NAD + 8-methyl-nonanoyl-ACP  (cytosol)
   Genes: MVAN_RS13825

239. 1,4-alpha-glucan-branching enzyme
   Phosphate + Glycogen ⇌ Glucose-1-phosphate + glycogen(n-1)  (cytosol)
   Genes: MVAN_RS21570 and MVAN_RS06010

240. acyl-CoA dehydrogenase (dodecanoyl-CoA)
   NADH + H+ + (2E)-Dodecenoyl-CoA → NAD + Lauroyl-CoA  (cytosol)
   Genes: MVAN_RS06880 and MVAN_RS00610 and MVAN_RS13065 and MVAN_RS21065 and MVAN_RS01160 and MVAN_RS04575 and MVAN_RS16670 and MVAN_RS29610 and MVAN_RS02005 and MVAN_RS21090 and MVAN_RS02055 and MVAN_RS11740 and MVAN_RS21630 and MVAN_RS14450 and MVAN_RS23040 and MVAN_RS01810 and MVAN_RS24895 and MVAN_RS26185 and MVAN_RS19635 and MVAN_RS21115 and MVAN_RS26590 and MVAN_RS01135 and MVAN_RS07440 and MVAN_RS09595

241. rxn04133
   H2O + 5-Hydroxyisourate → CO2 + H+ + Allantoin  (cytosol)

242. Nomega,Nomega'-dimethyl-L-arginine dimethylamidohydrolase, EC 3.5.3.18
   H2O + NG,NG-Dimethyl-L-arginine → Citrulline + (CH3)2NH  (cytosol)
   Genes: MVAN_RS06510

243. Acetamide amidohydrolase, EC 3.5.1.4
   H2O + Acetamide → NH3 + Acetate  (cytosol)
   Genes: MVAN_RS06170 and MVAN_RS06145

244. myristoyl-lipoteichoic acid synthesis (n=24), linked, N-acetylglucosamine substituted, EC 2.7.8.-
   24 UDP-N-acetylglucosamine + Myristoyllipoteichoic acid (n=24), linked, unsubstituted ⇌ 24 UDP + Myristoyllipoteichoic acid (n=24), linked, N-acetyl-D-glucosamine  (cytosol)
   Genes: MVAN_RS21765

245. trans-Octodec-2-enoyl-ACP:NAD+ oxidoreductase (A-specific), EC 1.3.1.0
   NADH + H+ + trans-Octodec-2-enoyl-ACP → NAD + Octodecanoyl-ACP  (cytosol)
   Genes: MVAN_RS13825

246. 2-Methylpropanoyl-CoA:oxygen 2,3-oxidoreductase, EC 1.3.99.2
   O2 + 2 Isobutyryl-CoA → 2 H2O + 2 Methacrylyl-CoA  (cytosol)
   Genes: MVAN_RS09945 and MVAN_RS26585 and MVAN_RS09930 and MVAN_RS26595 and MVAN_RS05395 and MVAN_RS08650 and MVAN_RS12230 and MVAN_RS20075 and MVAN_RS21635

247. isotetradecanoyl-lipoteichoic acid synthesis (n=24), linked, N-acetylglucosamine substituted, EC 2.7.8.-
   24 UDP-N-acetylglucosamine + Isotetradecanoyllipoteichoic acid (n=24), linked, unsubstituted ⇌ 24 UDP + Isotetradecanoyllipoteichoic acid (n=24), linked, N-acetyl-D-glucosamine  (cytosol)
   Genes: MVAN_RS21765

248. stearoyl-cardiolipin synthase
   2 Phosphatidylglycerol dioctadecanoyl → Glycerol + Stearoylcardiolipin (B. subtilis)  (cytosol)

249. CDP-glycerol:poly(glycerophosphate) glycerophosphotransferase, EC 2.7.8.12
   45 CDPglycerol + N-Acetyl-beta-D-mannosaminyl-1,4-N-acetyl-D- glucosaminyldiphosphoundecaprenol → 45 CMP + 45 H+ + Prenol-45n teichoic acid  (cytosol)

250. Poly(glycerol-phosphate) alpha-glucosyltransferase, EC 2.4.1.52
   45 UDP-glucose + Prenol-45n teichoic acid ⇌ 45 UDP + Prenol-45n teichoic acid-glucose substituted  (cytosol)
   Genes: MVAN_RS17830

251. D-alanine-poly(phosphoribitol) ligase, EC 6.1.1.13
   45 ATP + 45 D-Alanine + Prenol-45n teichoic acid → 45 PPi + 45 AMP + 90 H+ + Prenol-45n teichoic acid-alanine substituted  (cytosol)

252. stearoyl-UDP-glucosyltransferase (monoglucosyl)
   UDP-glucose + 1,2-Diacyl-sn-glycerol dioctadecanoyl → UDP + Monoglucosyl-1,2 distearoylglycerol  (cytosol)

253. stearoyl-UDP-glucosyltransferase (diglucosyl)
   UDP-glucose + Monoglucosyl-1,2 distearoylglycerol → UDP + Diglucosyl-1,2 distearoylglycerol  (cytosol)

254. stearoyl-lipoteichoic acid synthesis (n=24), linked, unsubstituted, EC 2.7.8.12
   24 CDPglycerol + Diglucosyl-1,2 distearoylglycerol → 24 CMP + 24 H+ + Stearoyllipoteichoic acid (n=24), linked, unsubstituted  (cytosol)

255. stearoyl-lipoteichoic acid synthesis (n=24), linked, N-acetylglucosamine substituted, EC 2.7.8.-
   24 UDP-N-acetylglucosamine + Stearoyllipoteichoic acid (n=24), linked, unsubstituted ⇌ 24 UDP + Stearoyllipoteichoic acid (n=24), linked, N-acetyl-D-glucosamine  (cytosol)
   Genes: MVAN_RS21765

256. stearoyl-lipoteichoic acid synthesis (n=24), linked, glucose substituted, EC 2.4.1.52
   24 UDP-glucose + Stearoyllipoteichoic acid (n=24), linked, unsubstituted ⇌ 24 UDP + Stearoyllipoteichoic acid (n=24), linked, glucose substituted  (cytosol)
   Genes: MVAN_RS17830

257. stearoyl-lipoteichoic acid synthesis (n=24), unlinked, D-alanine substituted
   24 ATP + 24 D-Alanine + Stearoyllipoteichoic acid (n=24), linked, unsubstituted → 24 PPi + 24 AMP + 48 H+ + Stearoyllipoteichoic acid (n=24), linked, D-alanine substituted  (cytosol)

258. TECA4S
   H2O + 30 UDP-glucose + 30 UDP-N-acetyl-D-galactosamine → 30 UDP + 30 H+ + 30 UMP + tcam  (cytosol)

259. 2-octaprenylphenol hydroxylase
   O2 + 2 2-Octaprenylphenol → 2 2-Octaprenyl-6-hydroxyphenol  (cytosol)

260. 2-octaprenyl-6-methoxyphenol hydroxylase
   O2 + 2-Octaprenyl-6-methoxyphenol → H2O + 2-Octaprenyl-6-methoxy-1,4-benzoquinone  (cytosol)

261. Adenosine 3',5'-bisphosphate 3'-phosphohydrolase, EC 3.1.3.7
   H2O + Adenosine 3-5-bisphosphate → Phosphate + AMP  (cytosol)

262. peptide-methionine:thioredoxin-disulfide S-oxidoreductase, EC 1.8.4.12
   H2O + trdox + Peptide-L-methionine ⇌ trdrd + Peptide-L-methionine (R)-S-oxide  (cytosol)
   Genes: MVAN_RS28720 and MVAN_RS12475

263. hydrogen peroxide reductase (thioredoxin), EC 1.11.1.-
   H2O2 + trdrd → 2 H2O + trdox  (cytosol)
   Genes: MVAN_RS13760 and MVAN_RS30520 and MVAN_RS09220 and MVAN_RS20145 and MVAN_RS25640 and MVAN_RS29710

264. S-Adenosyl-L-methionine hydrolase, EC 3.3.1.2
   H+ + 5-Methylthioadenosine + L-Homoserine → H2O + S-Adenosyl-L-methionine  (cytosol)

265. Spermidine synthase
   S-Adenosyl-L-methionine + Putrescine → CO2 + 5-Methylthioadenosine + Spermidine  (cytosol)